Hydrogen sulfide biosynthesis in Mycobacterium stomatepiae

Class: Sulfur metabolism. Proteins placed by automatic annotation (unreviewed entries).

Sub-pathway: sulfite from sulfate
Step 1 of 3: sulfate adenylyltransferase (EC 2.7.7.4). Genes: cysD (MSTO_53770, A0A7I7QG59)
  sulfate + ATP + H(+) = adenosine 5'-phosphosulfate + diphosphate [RHEA:18133]
Step 1 of 3: sulfate adenylyltransferase (EC 2.7.7.4); adenylyl-sulfate kinase (EC 2.7.1.25). Genes: cysC (MSTO_52340, A0A7I7QFI8), cysNC (MSTO_53780, A0A7I7QFT8)
  sulfate + ATP + H(+) = adenosine 5'-phosphosulfate + diphosphate [RHEA:18133]
  adenosine 5'-phosphosulfate + ATP = 3'-phosphoadenylyl sulfate + ADP + H(+) [RHEA:24152]
